L-methionine biosynthesis via de novo pathway in Myotis davidii

Class: Amino-acid biosynthesis. Proteins placed by automatic annotation (unreviewed entries).

Sub-pathway: L-methionine from L-homocysteine (MetH route)
Step 1 of 1: methionine synthase (EC 2.1.1.13). Genes: MDA_GLEAN10022812 (L5M1G8)
  (6S)-5-methyl-5,6,7,8-tetrahydrofolate + L-homocysteine = (6S)-5,6,7,8-tetrahydrofolate + L-methionine [RHEA:11172]
